A KEGG organism pathway
Organism: Balaenoptera acutorostrata scammoni (minke whale) (Eukaryotes > Animals > Mammals > Artiodactyla)
Projected from a reference pathway through KEGG orthologs, so not all of it need apply to this organism.

[Reaction sequence 1]
1) D-Mannose => D-Mannose 6-phosphate. ATP + D-Mannose <=> ADP + D-Mannose 6-phosphate (R01326, EC 2.7.1.1). Catalysed by hexokinase: HK1 (103000123), HKDC1 (103000583), HK2 (103005558), HK3 (103011120).
2) D-Mannose 6-phosphate <=> D-Mannose 1-phosphate (R01818, EC 5.4.2.8). Catalysed by phosphomannomutase: PMM1 (103002247), PMM2 (103007211).
3) D-Mannose 1-phosphate => GDP-mannose. GTP + D-Mannose 1-phosphate <=> Diphosphate + GDP-mannose (R00885, EC 2.7.7.13). Catalysed by mannose-1-phosphate guanylyltransferase: GMPPA (103011873), GMPPB (103017475).

[Reaction sequence 2]
1) GDP-mannose => GDP-4-dehydro-6-deoxy-D-mannose. GDP-mannose <=> GDP-4-dehydro-6-deoxy-D-mannose + H2O (R00888, EC 4.2.1.47). Catalysed by GDPmannose 4,6-dehydratase: GMDS (103003460).
2) GDP-4-dehydro-6-deoxy-D-mannose => GDP-L-fucose. GDP-L-fucose + NADP+ <=> GDP-4-dehydro-6-deoxy-D-mannose + NADPH + H+ (R05692, EC 1.1.1.271). Catalysed by GDP-L-fucose synthase: GFUS (103005754).

[Further reactions]
  D-Fructose 6-phosphate <=> D-Mannose 6-phosphate. D-Mannose 6-phosphate <=> D-Fructose 6-phosphate (R00772, EC 5.3.1.8). Catalysed by mannose-6-phosphate isomerase: MPI (103004796).
  D-Fructose => D-Fructose 6-phosphate. ATP + D-Fructose <=> ADP + D-Fructose 6-phosphate (R00760, EC 2.7.1.1). Catalysed by hexokinase: HK1, HKDC1, HK2, HK3.
  D-Fructose 6-phosphate => D-Fructose 1,6-bisphosphate. ATP + D-Fructose 6-phosphate <=> ADP + D-Fructose 1,6-bisphosphate (R00756, EC 2.7.1.11). Catalysed by 6-phosphofructokinase 1: PFKP (103005952), PFKM (103009421), PFKL (103014534).
  D-Fructose 1,6-bisphosphate => D-Fructose 6-phosphate. D-Fructose 1,6-bisphosphate + H2O <=> D-Fructose 6-phosphate + Orthophosphate (R00762, EC 3.1.3.11). Catalysed by fructose-1,6-bisphosphatase I: FBP2 (103003579), FBP1 (103004125).
  D-Fructose 1,6-bisphosphate <=> D-Glyceraldehyde 3-phosphate. D-Fructose 1,6-bisphosphate <=> Glycerone phosphate + D-Glyceraldehyde 3-phosphate (R01068, EC 4.1.2.13). Catalysed by fructose-bisphosphate aldolase, class I: ALDOC (102997530), ALDOA (103005198), ALDOB (103007552).
  D-Glyceraldehyde 3-phosphate <=> Glycerone phosphate (R01015, EC 5.3.1.1). Catalysed by triosephosphate isomerase (TIM): TPI1 (103006729).
  beta-D-Fructose 2,6-bisphosphate => D-Fructose 6-phosphate. beta-D-Fructose 2,6-bisphosphate + H2O <=> D-Fructose 6-phosphate + Orthophosphate (R00763, EC 3.1.3.46). Catalysed by 6-phosphofructo-2-kinase / fructose-2,6-biphosphatase 3: PFKFB3 (102998010); fructose-2,6-bisphosphatase: TIGAR (103002696); 6-phosphofructo-2-kinase / fructose-2,6-biphosphatase 1: PFKFB1 (103019358); 6-phosphofructo-2-kinase / fructose-2,6-biphosphatase 2: PFKFB2 (103018643); 6-phosphofructo-2-kinase / fructose-2,6-biphosphatase 4: PFKFB4 (103011394).
  D-Fructose => D-Fructose 1-phosphate. ATP + D-Fructose <=> ADP + D-Fructose 1-phosphate (R00866, EC 2.7.1.3). Catalysed by ketohexokinase: KHK (103010435).
  D-Fructose 1-phosphate <=> Glycerone phosphate + D-Glyceraldehyde (R02568, EC 4.1.2.13). Catalysed by fructose-bisphosphate aldolase, class I: ALDOC, ALDOA, ALDOB.
  D-Glyceraldehyde => D-Glyceraldehyde 3-phosphate. ATP + D-Glyceraldehyde <=> ADP + D-Glyceraldehyde 3-phosphate (R01059, EC 2.7.1.28). Catalysed by triose/dihydroxyacetone kinase / FAD-AMP lyase (cyclizing): TKFC (103012192).
  beta-D-Fructose 2,6-bisphosphate => beta-D-Fructose 6-phosphate. beta-D-Fructose 2,6-bisphosphate + H2O <=> beta-D-Fructose 6-phosphate + Orthophosphate (R02731, EC 3.1.3.46). Catalysed by 6-phosphofructo-2-kinase / fructose-2,6-biphosphatase 3: PFKFB3; fructose-2,6-bisphosphatase: TIGAR.
  D-Sorbitol <=> D-Fructose. D-Sorbitol + NAD+ <=> D-Fructose + NADH + H+ (R00875, EC 1.1.1.14). Catalysed by L-iditol 2-dehydrogenase: SORD (103014698).
  D-Sorbitol <=> alpha-D-Glucose. D-Sorbitol + NADP+ <=> alpha-D-Glucose + NADPH + H+ (R01787, EC 1.1.1.21). Catalysed by aldehyde reductase: AKR1B10 (103005435), AKR1B1 (103010471).
  L-Fucose => L-Fucose 1-phosphate. ATP + L-Fucose <=> ADP + L-Fucose 1-phosphate (R03161, EC 2.7.1.52). Catalysed by fucokinase: FCSK (103019486).
  L-Fucose 1-phosphate <=> GDP-L-fucose. GTP + L-Fucose 1-phosphate <=> Diphosphate + GDP-L-fucose (R01951, EC 2.7.7.30). Catalysed by fucose-1-phosphate guanylyltransferase: FPGT (103011255).
  L-Fucose => L-Fucono-1,5-lactone. L-Fucose + NAD+ <=> L-Fucono-1,5-lactone + NADH + H+ (R08926, EC 1.1.1.122). Catalysed by D-threo-aldose 1-dehydrogenase: HSD17B14 (103018712).
  L-Fuconate => 2-Dehydro-3-deoxy-L-fuconate. L-Fuconate <=> 2-Dehydro-3-deoxy-L-fuconate + H2O (R03688, EC 4.2.1.68). Catalysed by L-fuconate dehydratase: ENOSF1 (103005981).
  alpha-L-Fucopyranose <=> beta-L-Fucopyranose (R10764, EC 5.1.3.29). Catalysed by L-fucose mutarotase: FUOM (103020093).

The pathway described above: Fructose and mannose metabolism - Balaenoptera acutorostrata scammoni (minke whale)
KEGG pathway bacu00051
Class: Metabolism > Carbohydrate metabolism

[Modules complete in this genome]
  GDP-L-Fuc biosynthesis, GDP-Man => GDP-L-Fuc (M01016)
  GDP-Man biosynthesis, Man => GDP-Man (M01015)
  GDP-Man biosynthesis, Fru-6P => GDP-Man (M01000)
